A KEGG organism pathway
Organism: Jatrophihabitans cynanchi (Prokaryotes > Bacteria > Actinomycetota > Jatrophihabitans)
The steps and any description are KEGG's general ones. This genome's genes are matched to them by orthology.
Only part of this genome's gene assignments is listed here.

## Reactions
- Benzoyl phosphate => Benzoate. Benzoyl phosphate + H2O <=> Benzoate + Orthophosphate (R01421, EC 3.6.1.7). Catalysed by acylphosphatase: M6B22_04650.
- 4-Hydroxybenzaldehyde => 4-Hydroxybenzoate. 4-Hydroxybenzaldehyde + NAD+ + H2O <=> 4-Hydroxybenzoate + NADH + H+ (R01293, EC 1.2.1.28). Catalysed by benzaldehyde dehydrogenase (NAD): M6B22_19350.
- Benzaldehyde => Benzoate. Benzaldehyde + NAD+ + H2O <=> Benzoate + NADH + H+ (R01419, EC 1.2.1.28). Catalysed by benzaldehyde dehydrogenase (NAD): M6B22_19350.
- Phenol => 4-Hydroxybenzoate. 4-Hydroxybenzoate <=> Phenol + CO2 (R01238, EC 4.1.1.61). Catalysed by flavin prenyltransferase: M6B22_13675, M6B22_19415.
- Crotonoyl-CoA => (S)-3-Hydroxybutanoyl-CoA. (S)-3-Hydroxybutanoyl-CoA <=> Crotonoyl-CoA + H2O (R03026, EC 4.2.1.17). Catalysed by enoyl-CoA hydratase: M6B22_03960, M6B22_16265.
- Benzamide => Benzoate. Benzamide + H2O <=> Benzoate + Ammonia (R05590, EC 3.5.1.4). Catalysed by amidase: M6B22_00590, M6B22_04690, M6B22_05065, M6B22_06155, M6B22_06205, M6B22_09650, M6B22_17845.

Name of this pathway: Aminobenzoate degradation - Jatrophihabitans cynanchi
KEGG pathway jcy00627
Class: Metabolism > Xenobiotics biodegradation and metabolism
